# Neuroactive ligand signaling - Cryptococcus bacillisporus
KEGG pathway cbas04082
Organism: Cryptococcus bacillisporus (Eukaryotes > Fungi > Basidiomycetes > Tremellomycetes)
Projected from a reference pathway through KEGG orthologs, so not all of it need apply to this organism.
Class: Environmental Information Processing > Signaling molecules and interaction

Interactions and regulation (reference wiring, genes placed by orthology):
Key: -> activation, -| inhibition, => induced expression, =| repressed expression, --- binding, -+- dissociation, ..> indirect effect, -/- lost interaction, ... state change.
4-Aminobutanoate is linked to I312_101407 (relation type not given)
Glycine is linked to I312_101407 (relation type not given)

Genes:
I312_102014 (91982062): classical protein kinase C alpha type [K02677; EC 2.7.11.13]
I312_101329 (91981377): protein kinase A [K04345; EC 2.7.11.11]
I312_103117 (91983162): protein kinase A [K04345; EC 2.7.11.11]
I312_100274 (91980322): guanine nucleotide-binding protein G(I)/G(S)/G(T) subunit beta-1 [K04536]
I312_102555 (91982602): guanine nucleotide-binding protein G(i) subunit alpha [K04630]
I312_106209 (91986252): guanine nucleotide-binding protein G(i) subunit alpha [K04630]
I312_101407 (91981455): solute carrier family 32 (vesicular inhibitory amino acid transporter) [K15015]
